A KEGG organism pathway
Organism: Pelagovum pacificum (Prokaryotes > Bacteria > Alphaproteobacteria > Pelagovum)
Genes are placed on KEGG's reference pathway by orthology. The organism may not use every step.

[Reaction sequence 1 (genes listed for only part of it)]
1. Chorismate <=> 4-Hydroxybenzoate. Reaction R01302. No gene is listed for this step.
2. 4-Hydroxybenzoate + all-trans-Polyprenyl diphosphate => 4-Hydroxy-3-polyprenylbenzoate. all-trans-Polyprenyl diphosphate + 4-Hydroxybenzoate <=> 4-Hydroxy-3-polyprenylbenzoate + Diphosphate (R05000, EC 2.5.1.39). Catalysed by 4-hydroxybenzoate polyprenyltransferase: I8N54_17395.
3. 4-Hydroxy-3-polyprenylbenzoate => 2-Polyprenylphenol. Reaction R04985. No gene is listed for this step.
4. 2-Polyprenylphenol => 2-Polyprenyl-6-hydroxyphenol. Reaction R08768. No gene is listed for this step.
5. 2-Polyprenyl-6-hydroxyphenol => 2-Polyprenyl-6-methoxyphenol. 2-Polyprenyl-6-hydroxyphenol + S-Adenosyl-L-methionine <=> 2-Polyprenyl-6-methoxyphenol + S-Adenosyl-L-homocysteine (R08769, EC 2.1.1.222). Catalysed by 2-polyprenyl-6-hydroxyphenyl methylase / 3-demethylubiquinone-9 3-methyltransferase: ubiG (I8N54_19390).
6. 2-Polyprenyl-6-methoxyphenol => 2-Methoxy-6-all-trans-polyprenyl-1,4-benzoquinol. 2-Polyprenyl-6-methoxyphenol + Oxygen <=> 2-Methoxy-6-all-trans-polyprenyl-1,4-benzoquinol + H2O (R12658, EC 1.14.13.-). Catalysed by 2-octaprenyl-6-methoxyphenol hydroxylase: I8N54_00510, I8N54_14850.
7. 2-Methoxy-6-all-trans-polyprenyl-1,4-benzoquinol => 5-Methoxy-2-methyl-3-(all-trans-polyprenyl)benzene-1,4-diol. S-Adenosyl-L-methionine + 2-Methoxy-6-all-trans-polyprenyl-1,4-benzoquinol <=> S-Adenosyl-L-homocysteine + 5-Methoxy-2-methyl-3-(all-trans-polyprenyl)benzene-1,4-diol (R09737, EC 2.1.1.201). Catalysed by demethylmenaquinone methyltransferase / 2-methoxy-6-polyprenyl-1,4-benzoquinol methylase: ubiE (I8N54_19870).
8. 5-Methoxy-2-methyl-3-(all-trans-polyprenyl)benzene-1,4-diol => 3-Demethylubiquinol. Reaction R12067. No gene is listed for this step.
9. 3-Demethylubiquinol => Ubiquinol. S-Adenosyl-L-methionine + 3-Demethylubiquinol <=> S-Adenosyl-L-homocysteine + Ubiquinol (R12657, EC 2.1.1.64). Catalysed by 2-polyprenyl-6-hydroxyphenyl methylase / 3-demethylubiquinone-9 3-methyltransferase: ubiG.

[Further reactions]
* Demethylmenaquinol => Menaquinol. Demethylmenaquinol + S-Adenosyl-L-methionine <=> Menaquinol + S-Adenosyl-L-homocysteine (R09736, EC 2.1.1.163). Catalysed by demethylmenaquinone methyltransferase / 2-methoxy-6-polyprenyl-1,4-benzoquinol methylase: ubiE.
* Phylloquinone => Phylloquinol. Phylloquinone + NADH + H+ <=> Phylloquinol + NAD+ (R03816, EC 1.6.5.2). Catalysed by NAD(P)H dehydrogenase (quinone): I8N54_03930; NAD(P)H dehydrogenase (quinone): I8N54_08745.
* Menaquinone => Menaquinol. Menaquinone + H+ + NADH <=> Menaquinol + NAD+ (R02964, EC 1.6.5.2). Catalysed by NAD(P)H dehydrogenase (quinone): I8N54_03930; NAD(P)H dehydrogenase (quinone): I8N54_08745.
* 2-Polyprenyl-6-methoxyphenol + Oxygen <=> 2-Polyprenyl-6-methoxy-1,4-benzoquinone + H2O (R08773, EC 1.14.13.-). Catalysed by 2-octaprenyl-6-methoxyphenol hydroxylase: I8N54_00510, I8N54_14850.
* 2-Polyprenyl-6-methoxy-1,4-benzoquinone + S-Adenosyl-L-methionine <=> 2-Polyprenyl-3-methyl-6-methoxy-1,4-benzoquinone + S-Adenosyl-L-homocysteine (R08774). Catalysed by demethylmenaquinone methyltransferase / 2-methoxy-6-polyprenyl-1,4-benzoquinol methylase: ubiE.

The pathway described above: Ubiquinone and other terpenoid-quinone biosynthesis - Pelagovum pacificum
KEGG pathway ppaf00130
Class: Metabolism > Metabolism of cofactors and vitamins
